Organism: Candidatus Formimonas warabiya DCMF, genome GCF_002777255.1 (Clostridia); 33 of 33 orthologous groups of one pathway present.

- RplA, Ribosomal protein L1 (COG0081): DCMF_RS22240 (WP_148136449.1, 232 aa)
- RplB, Ribosomal protein L2 (COG0090): DCMF_RS22310 (WP_148136463.1, 276 aa)
- RplC, Ribosomal protein L3 (COG0087): DCMF_RS22295 (WP_148136460.1, 209 aa)
- RplD, Ribosomal protein L4 (COG0088): DCMF_RS22300 (WP_148136461.1, 208 aa)
- RplE, Ribosomal protein L5 (COG0094): DCMF_RS22355 (WP_148136471.1, 179 aa)
- RplF, Ribosomal protein L6P/L9E (COG0097): DCMF_RS22370 (WP_148136474.1, 180 aa)
- RplI, Ribosomal protein L9 (COG0359): DCMF_RS17005 (WP_148135514.1, 148 aa)
- RplJ, Ribosomal protein L10 (COG0244): DCMF_RS22245 (WP_236860362.1, 169 aa)
- RplK, Ribosomal protein L11 (COG0080): DCMF_RS22235 (WP_148136448.1, 141 aa)
- RplL, Ribosomal protein L7/L12 (COG0222): DCMF_RS22250 (WP_148136451.1, 126 aa)
- RplM, Ribosomal protein L13 (COG0102): DCMF_RS22465 (WP_214659423.1, 140 aa)
- RplN, Ribosomal protein L14 (COG0093): DCMF_RS22345 (WP_148136470.1, 122 aa)
- RplO, Ribosomal protein L15 (COG0200): DCMF_RS22390 (WP_148136478.1, 146 aa)
- RplP, Ribosomal protein L16/L10AE (COG0197): DCMF_RS22330 (WP_148136467.1, 144 aa)
- RplQ, Ribosomal protein L17 (COG0203): DCMF_RS22440 (WP_148136488.1, 112 aa)
- RplR, Ribosomal protein L18 (COG0256): DCMF_RS22375 (WP_148136475.1, 120 aa)
- RplS, Ribosomal protein L19 (COG0335): DCMF_RS07170 (WP_148133793.1, 113 aa)
- RplT, Ribosomal protein L20 (COG0292): DCMF_RS03190 (WP_148133092.1, 118 aa)
- RplU, Ribosomal protein L21 (COG0261): DCMF_RS12505 (WP_148134739.1, 103 aa)
- RplV, Ribosomal protein L22 (COG0091): DCMF_RS22320 (WP_148136465.1, 113 aa)
- RplW, Ribosomal protein L23 (COG0089): DCMF_RS22305 (WP_148136462.1, 95 aa)
- RplX, Ribosomal protein L24 (COG0198): DCMF_RS22350 (WP_214658811.1, 109 aa)
- RplY, Ribosomal protein L25 (general stress protein Ctc) (COG1825): DCMF_RS16530 (WP_148135434.1, 192 aa)
- RpmA, Ribosomal protein L27 (COG0211): DCMF_RS12500 (WP_148134738.1, 88 aa)
- RpmB, Ribosomal protein L28 (COG0227): DCMF_RS07765 (WP_148133904.1, 62 aa)
- RpmC, Ribosomal protein L29 (COG0255): DCMF_RS22335 (WP_148136468.1, 67 aa)
- RpmD, Ribosomal protein L30/L7E (COG1841): DCMF_RS22385 (WP_148136477.1, 62 aa)
- RpmE, Ribosomal protein L31 (COG0254): DCMF_RS15520 (WP_148135260.1, 67 aa)
- RpmF, Ribosomal protein L32 (COG0333): DCMF_RS07630 (WP_148133879.1, 59 aa)
- RpmG, Ribosomal protein L33 (COG0267): DCMF_RS22220 (WP_148136445.1, 49 aa)
- RpmH, Ribosomal protein L34 (COG0230): DCMF_RS18085 (WP_148135715.1, 44 aa)
- RpmI, Ribosomal protein L35 (COG0291): DCMF_RS03185 (WP_148133091.1, 65 aa)
- RpmJ, Ribosomal protein L36 (COG0257): DCMF_RS22415 (WP_148136483.1, 37 aa)

Pathway or system: Ribosome 50S subunit.
